Organism: Zea mays
Source: MapMan bin assignment (MapMan store resource 537)

Genes assigned to this bin (1):
- LOC100502460 (RNA-dependent DNA polymerase)

MapMan bin: Chromatin organisation > DNA methylation > RNA-directed DNA methylation (RdDM) pathway > ssRNA polymerase (RDR2)
Identifier: 12.5.1.8
Parent bin: Chromatin organisation > DNA methylation > RNA-directed DNA methylation (RdDM) pathway
